One subsystem of AGORA2 Lachnospiraceae nov ERR1022341, a genome-scale metabolic model of Lachnospiraceae nov ERR1022341, version 2.01: 3 reactions and 5 genes.
Reactions are grouped by the subsystem they have in other AGORA2 strains.

reaction | equation | compartment | EC | gene rule | PMID
GTP diphosphokinase | ATP + GTP → AMP + Guanosine 3-diphosphate 5-triphosphate + H+ | cytoplasm | 2.7.6.5 | ERR1022341.contigs.RAST.CDS.564 or ERR1022341.contigs.RAST.CDS.744 or ERR1022341.contigs.RAST.CDS.3241 or ERR1022341.contigs.RAST.CDS.2827 | -
Riboflavin Kinase | ATP + Riboflavin → ADP + FMN + H+ | cytoplasm | 2.7.1.26 | ERR1022341.contigs.RAST.CDS.1471 and ERR1022341.contigs.RAST.CDS.1471 | -
FMN Adenylyltransferase | ATP + FMN + H+ → FAD + Diphosphate | cytoplasm | 2.7.7.2 | ERR1022341.contigs.RAST.CDS.1471 and ERR1022341.contigs.RAST.CDS.1471 | -

Genes: ERR1022341.contigs.RAST.CDS.1471, ERR1022341.contigs.RAST.CDS.564, ERR1022341.contigs.RAST.CDS.744, ERR1022341.contigs.RAST.CDS.3241, ERR1022341.contigs.RAST.CDS.2827

Subsystem: Vitamin B2 metabolism